Organism: Hordeum vulgare
Source: MapMan bin assignment (PLAZA 5.0)

Genes assigned to this bin (1):
- Horvu_MOREX_4H01G347300

MapMan bin: Amino acid metabolism > biosynthesis > shikimate family > shikimate pathway > chorismate synthase
Identifier: 4.1.5.1.6
Parent bin: Amino acid metabolism > biosynthesis > shikimate family > shikimate pathway
